Photobacterium_phosphoreum_S19_bc15_testmultiplegenomes (TheMEMOLab/SalmonMicrobialGenomeAtlas_SMGA), a genome-scale metabolic model of Photobacterium phosphoreum: subsystems with one or two reactions
The model file names no subsystems; reactions are grouped by the subsystem or pathway that their identifiers have in BiGG, VMH, KEGG or MetaCyc, so a group may be only a fragment of its pathway.

- H2O + Diphosphate -> H+ + 2 Phosphate in the cytosol. diphosphate phosphohydrolase (EC 3.6.1.1), encoded by Photobacterium_phosphoreum_S19_bc15__testmultiplegenomes.RAST.CDS.58 or Photobacterium_phosphoreum_S19_bc15__testmultiplegenomes.RAST.CDS.1682.
Subsystem: (aminomethyl)phosphonate degradation

- H2O + Maltose -> 2 D-Glucose in the cytosol. maltose glucohydrolase (EC 3.2.1.20), encoded by Photobacterium_phosphoreum_S19_bc15__testmultiplegenomes.RAST.CDS.4035.
Subsystem: Starch and sucrose metabolism

- H+ + Nicotinamide adenine dinucleotide + 2 Fe2+ <-> Nicotinamide adenine dinucleotide - reduced + 2 Iron (Fe3+) in the cytosol. Fe2 plus NAD plus oxidoreductase (EC 1.16.1.7), encoded by unknown gene.
Subsystem: iron reduction and absorption

- Pyruvate + Nicotinamide adenine dinucleotide + Coenzyme A -> CO2 + Nicotinamide adenine dinucleotide - reduced + Acetyl-CoA in the cytosol. pyruvate NAD plus 2 oxidoreductase CoA acetylating (EC 1.2.1.-, 1.2.1.M10, 1.2.4.1), encoded by Photobacterium_phosphoreum_S19_bc15__testmultiplegenomes.RAST.CDS.734 or Photobacterium_phosphoreum_S19_bc15__testmultiplegenomes.RAST.CDS.736 or Photobacterium_phosphoreum_S19_bc15__testmultiplegenomes.RAST.CDS.735.
Subsystem: pyruvate fermentation to acetate and lactate I

- H+ + Pyruvate -> CO2 + Acetaldehyde in the cytosol. pyruvate carboxy lyase acetaldehyde forming (EC 4.1.1.1), encoded by Photobacterium_phosphoreum_S19_bc15__testmultiplegenomes.RAST.CDS.3525.
Subsystem: pyruvate fermentation to ethanol II

- Phosphate + Acetyl-CoA <-> Coenzyme A + Acetyl phosphate in the cytosol. acetyl CoA phosphate acetyltransferase (EC 2.3.1.8), encoded by Photobacterium_phosphoreum_S19_bc15__testmultiplegenomes.RAST.CDS.1048.
- ATP + Acetate <-> ADP + Acetyl phosphate in the cytosol. ATP acetate phosphotransferase (EC 2.7.2.1, 2.7.2.15), encoded by Photobacterium_phosphoreum_S19_bc15__testmultiplegenomes.RAST.CDS.3518 or Photobacterium_phosphoreum_S19_bc15__testmultiplegenomes.RAST.CDS.1049.
Subsystem: Taurine and hypotaurine metabolism

- O2 + Hydrogen peroxide -> 2 H+ + 2 Superoxide anion in the cytosol. superoxide superoxide oxidoreductase (EC 1.15.1.1), encoded by (Photobacterium_phosphoreum_S19_bc15__testmultiplegenomes.RAST.CDS.3078 or Photobacterium_phosphoreum_S19_bc15__testmultiplegenomes.RAST.CDS.1898) or Photobacterium_phosphoreum_S19_bc15__testmultiplegenomes.RAST.CDS.1249.
Subsystem: superoxide radicals degradation

- L-Alanine <-> D-Alanine in the cytosol. alanine racemase (EC 5.1.1.1), encoded by Photobacterium_phosphoreum_S19_bc15__testmultiplegenomes.RAST.CDS.94 or Photobacterium_phosphoreum_S19_bc15__testmultiplegenomes.RAST.CDS.1544.
- ATP + 2 D-Alanine -> H+ + ADP + Phosphate + D-Alanyl-D-alanine in the cytosol. D alanine D alanine ligase ADP forming (EC 6.3.2.4), encoded by Photobacterium_phosphoreum_S19_bc15__testmultiplegenomes.RAST.CDS.4144.
Subsystem: D-Alanine metabolism

- H+ + Flavin adenine dinucleotide oxidized + Succinate -> Fumarate + Flavin adenine dinucleotide reduced in the cytosol. Succinate acceptor oxidoreductase (EC 1.3.99.1), encoded by Photobacterium_phosphoreum_S19_bc15__testmultiplegenomes.RAST.CDS.2493 or Photobacterium_phosphoreum_S19_bc15__testmultiplegenomes.RAST.CDS.2494 or Photobacterium_phosphoreum_S19_bc15__testmultiplegenomes.RAST.CDS.126 or Photobacterium_phosphoreum_S19_bc15__testmultiplegenomes.RAST.CDS.127.
- Nicotinamide adenine dinucleotide phosphate - reduced + Propenoyl-CoA <-> Nicotinamide adenine dinucleotide phosphate + Propanoyl-CoA in the cytosol. propanoyl CoA NADP plus 2 oxidoreductase (EC 1.3.1.-, 1.3.1.84), encoded by Photobacterium_phosphoreum_S19_bc15__testmultiplegenomes.RAST.CDS.368.
Subsystem: Carbon fixation pathways in prokaryotes

- Pyruvate + 2 Aminoethyl phosphonate <-> L-Alanine + ppaca in the cytosol. 2 Aminoethylphosphonate pyruvate aminotransferase (EC 2.6.1.37), encoded by Photobacterium_phosphoreum_S19_bc15__testmultiplegenomes.RAST.CDS.2555.
- H2O + ppaca -> H+ + Phosphate + Acetaldehyde in the cytosol. 2 Phosphonoacetaldehyde phosphonohydrolase (EC 3.11.1.1), encoded by Photobacterium_phosphoreum_S19_bc15__testmultiplegenomes.RAST.CDS.2556.
Subsystem: Phosphonate and phosphinate metabolism

- Nicotinamide adenine dinucleotide phosphate + D-Glucose 6-phosphate -> H+ + Nicotinamide adenine dinucleotide phosphate - reduced + 6-phospho-D-glucono-1,5-lactone in the cytosol. D glucose 6 phosphate NADP plus 1 oxidoreductase (EC 1.1.1.363, 1.1.1.49), encoded by Photobacterium_phosphoreum_S19_bc15__testmultiplegenomes.RAST.CDS.1517.
Subsystem: pentose phosphate pathway (oxidative branch) I

- 2 H+ + Nicotinamide adenine dinucleotide - reduced + Beta-Alanine <-> H2O + Nicotinamide adenine dinucleotide + Beta-Aminopropion aldehyde in the cytosol. 3 aminopropanal NAD plus oxidoreductase (EC 1.2.1.-, 1.2.1.19, 1.2.1.3), encoded by Photobacterium_phosphoreum_S19_bc15__testmultiplegenomes.RAST.CDS.4074.
- ATP + Beta-Alanine + pant_R -> 2 H+ + Diphosphate + AMP + pnto_R in the cytosol. Pantoate beta alanine ligase AMP forming (EC 6.3.2.1), encoded by Photobacterium_phosphoreum_S19_bc15__testmultiplegenomes.RAST.CDS.750.
Subsystem: beta-Alanine metabolism

- Phosphoenolpyruvate + Dihydroxyacetone <-> Pyruvate + Dihydroxyacetone phosphate in the cytosol. Phosphoenolpyruvate glycerone phosphotransferase (EC 2.7.1.121), encoded by Photobacterium_phosphoreum_S19_bc15__testmultiplegenomes.RAST.CDS.2686.
Subsystem: glycerol degradation V

- H2O + 1D-myo-Inositol 1-phosphate -> Phosphate + Myo-Inositol in the cytosol. 1D myo Inositol 1 phosphate phosphohydrolase (EC 3.1.3.25), encoded by Photobacterium_phosphoreum_S19_bc15__testmultiplegenomes.RAST.CDS.2784.
- H2O + 1D-myo-Inositol 4-phosphate -> Phosphate + Myo-Inositol in the cytosol. 1D myo Inositol 4 phosphate phosphohydrolase (EC 3.1.3.25), encoded by Photobacterium_phosphoreum_S19_bc15__testmultiplegenomes.RAST.CDS.2784.
Subsystem: Inositol phosphate metabolism

- ATP + Coenzyme A + Acetoacetate -> H+ + Diphosphate + AMP + Acetoacetyl-CoA in the cytosol. Acetoacetate CoA ligase AMP forming (EC 6.2.1.16), encoded by Photobacterium_phosphoreum_S19_bc15__testmultiplegenomes.RAST.CDS.2466 or Photobacterium_phosphoreum_S19_bc15__testmultiplegenomes.RAST.CDS.3611 or Photobacterium_phosphoreum_S19_bc15__testmultiplegenomes.RAST.CDS.2468 or Photobacterium_phosphoreum_S19_bc15__testmultiplegenomes.RAST.CDS.22.
- H+ + alac_S -> CO2 + actn_R in the cytosol. S 2 Hydroxy 2 methyl 3 oxobutanoate carboxy lyase (EC 4.1.1.5), encoded by Photobacterium_phosphoreum_S19_bc15__testmultiplegenomes.RAST.CDS.1538.
Subsystem: Butanoate metabolism

- D-Arabinose 5-phosphate <-> D-Ribulose 5-phosphate in the cytosol. D arabinose 5 phosphate aldose ketose isomerase (EC 5.3.1.13), encoded by Photobacterium_phosphoreum_S19_bc15__testmultiplegenomes.RAST.CDS.1102 or Photobacterium_phosphoreum_S19_bc15__testmultiplegenomes.RAST.CDS.677.
Subsystem: superpathway of (Kdo)2-lipid A biosynthesis

- ATP + Sedoheptulose 7-phosphate -> H+ + ADP + Sedoheptulose 1,7-bisphosphate in the cytosol. ATP Sedoheptulose 7 phosphate 1 phosphotransferase (EC 2.7.1.11), encoded by Photobacterium_phosphoreum_S19_bc15__testmultiplegenomes.RAST.CDS.529.
Subsystem: sedoheptulose bisphosphate bypass

- Pyruvate + L-Aspartate 4-semialdehyde -> 2 H2O + H+ + 2,3-Dihydrodipicolinate in the cytosol. L Aspartate 4 semialdehyde hydro lyase adding pyruvate and cyclizing (EC 4.2.1.52), encoded by Photobacterium_phosphoreum_S19_bc15__testmultiplegenomes.RAST.CDS.985.
Subsystem: L-lysine biosynthesis I

- H+ + Formate + 2-Oxopent-4-enoate <-> H2O + 2hmsa in the cytosol. 2 hydroxymuconate semialdehyde formylhydrolase (EC 3.7.1.9), encoded by Photobacterium_phosphoreum_S19_bc15__testmultiplegenomes.RAST.CDS.4122.
- H2O + 5-Oxo-4,5-dihydrofuran-2-acetate -> H+ + 3-Oxoadipate in the cytosol. 4 carboxymethylbut 3 en 4 olide enol lactonohydrolase (EC 3.1.1.24), encoded by Photobacterium_phosphoreum_S19_bc15__testmultiplegenomes.RAST.CDS.3144.
Subsystem: Benzoate degradation

- Nicotinamide adenine dinucleotide phosphate + hg <-> H+ + Nicotinamide adenine dinucleotide phosphate - reduced + Mercury charged 2 in the cytosol. Hg NADP plus oxidoreductase (EC 1.16.1.1), encoded by Photobacterium_phosphoreum_S19_bc15__testmultiplegenomes.RAST.CDS.1641.
Subsystem: phenylmercury acetate degradation

- H2O + 4-nitrophenyl phosphate(2-) -> Phosphate + 4-Nitrophenol in the cytosol. 4 Nitrophenyl phosphate phosphohydrolase (EC 3.1.3.1, 3.1.3.2, 3.1.3.41), encoded by Photobacterium_phosphoreum_S19_bc15__testmultiplegenomes.RAST.CDS.2202.
Subsystem: Aminobenzoate degradation

- H2O + Isochorismate -> Pyruvate + 2,3-Dihydro-2,3-dihydroxybenzoate in the cytosol. Isochorismate pyruvate hydrolase (EC 3.3.2.1), encoded by Photobacterium_phosphoreum_S19_bc15__testmultiplegenomes.RAST.CDS.1587 or Photobacterium_phosphoreum_S19_bc15__testmultiplegenomes.RAST.CDS.1618.
Subsystem: Biosynthesis of siderophore group nonribosomal peptides

- ATP + H2O + Selenide -> 2 H+ + Phosphate + AMP + Selenophosphate in the cytosol. ATP selenide water phosphotransferase (EC 2.7.9.3), encoded by Photobacterium_phosphoreum_S19_bc15__testmultiplegenomes.RAST.CDS.1220.
Subsystem: Selenocompound metabolism

- L-Glutamate + L-3-Cyanoalanine <-> H2O + Gamma-Glutamyl-beta-cyanoalanine in the cytosol. 5 Glutamyl peptide amino acid 5 glutamyltransferase (EC 2.3.2.2), encoded by Photobacterium_phosphoreum_S19_bc15__testmultiplegenomes.RAST.CDS.246 or Photobacterium_phosphoreum_S19_bc15__testmultiplegenomes.RAST.CDS.245.
Subsystem: Cyanoamino acid metabolism

- Nicotinamide adenine dinucleotide + 2-Deoxy-D-gluconate <-> H+ + Nicotinamide adenine dinucleotide - reduced + 3-Dehydro-2-deoxy-D-gluconate in the cytosol. R04049 (EC 1.1.1.125), encoded by Photobacterium_phosphoreum_S19_bc15__testmultiplegenomes.RAST.CDS.3405.
Subsystem: 2-deoxy-D-glucose 6-phosphate degradation

- 2 Amino 3 carboxymuconate semialdehyde -> H2O + Quinolinate in the cytosol. R04293, encoded by unknown gene.
Subsystem: Tryptophan metabolism

- 5cm2hmu <-> 5c2o3ed in the cytosol. 5 Carboxymethyl 2 hydroxymuconate delta2 delta4 2 oxo delta3 isomerase (EC 5.3.3.10), encoded by Photobacterium_phosphoreum_S19_bc15__testmultiplegenomes.RAST.CDS.1619.
Subsystem: Tyrosine metabolism

- Isopentenyl diphosphate + Farnesyl diphosphate -> H+ + Diphosphate + Trans,trans,cis-Geranylgeranyl diphosphate in the cytosol. Farnesyl diphosphate Isopentenyl diphosphate farnesyl cistransferase (EC 2.5.1.-), encoded by Photobacterium_phosphoreum_S19_bc15__testmultiplegenomes.RAST.CDS.932 or Photobacterium_phosphoreum_S19_bc15__testmultiplegenomes.RAST.CDS.933.
Subsystem: rubber biosynthesis

- ATP + Formate + N1-(5-Phospho-D-ribosyl)glycinamide -> H+ + ADP + Phosphate + N2-Formyl-N1-(5-phospho-D-ribosyl)glycinamide in the cytosol. glycinamide ribonucleotide transformylase (EC 2.1.2.-), encoded by Photobacterium_phosphoreum_S19_bc15__testmultiplegenomes.RAST.CDS.1834.
Subsystem: superpathway of purine nucleotides de novo biosynthesis II

- Nicotinamide adenine dinucleotide phosphate + Hydroxymethylglutathione <-> H+ + Nicotinamide adenine dinucleotide phosphate - reduced + S-Formylglutathione in the cytosol. S hydroxymethylglutathione NADP plus oxidoreductase (EC 1.1.1.284), encoded by Photobacterium_phosphoreum_S19_bc15__testmultiplegenomes.RAST.CDS.1530 or Photobacterium_phosphoreum_S19_bc15__testmultiplegenomes.RAST.CDS.2755.
Subsystem: formaldehyde oxidation II (glutathione-dependent)

- S-Adenosyl-L-methionine + Uroporphyrinogen III <-> H+ + S-Adenosyl-L-homocysteine + pre1 in the cytosol. S adenosyl L methionine uroporphyrinogen III C methyltransferase (EC 2.1.1.107), encoded by Photobacterium_phosphoreum_S19_bc15__testmultiplegenomes.RAST.CDS.1561 or Photobacterium_phosphoreum_S19_bc15__testmultiplegenomes.RAST.CDS.73 or Photobacterium_phosphoreum_S19_bc15__testmultiplegenomes.RAST.CDS.2541.
- S-Adenosyl-L-methionine + pre1 <-> S-Adenosyl-L-homocysteine + Dihydrosirohydrochlorin in the cytosol. S adenosyl L methionine precorrin 1 C methyltransferase (EC 2.1.1.107), encoded by Photobacterium_phosphoreum_S19_bc15__testmultiplegenomes.RAST.CDS.2541 or Photobacterium_phosphoreum_S19_bc15__testmultiplegenomes.RAST.CDS.1561 or Photobacterium_phosphoreum_S19_bc15__testmultiplegenomes.RAST.CDS.73.
Subsystem: adenosylcobalamin biosynthesis II (aerobic)

- Isopentenyl diphosphate + Geranylgeranyl diphosphate -> H+ + Diphosphate + All trans Pentaprenyl diphosphate in the cytosol. geranylgeranyl diphosphate isopentenyl diphosphate transtransferase (EC 2.5.1.81), encoded by Photobacterium_phosphoreum_S19_bc15__testmultiplegenomes.RAST.CDS.51.
Subsystem: ophiobolin F biosynthesis

- D-Glucose [extracellular space] + H+ [extracellular space] -> H+ [cytosol] + D-Glucose [cytosol]. D glucose transport in via proton symport, encoded by Photobacterium_phosphoreum_S19_bc15__testmultiplegenomes.RAST.CDS.3583.
Subsystem: 1,3-propanediol biosynthesis (engineered)

- Glycerol [cytosol] <-> Glycerol [extracellular space]. RXN0 1683cemaizeexpGLYCEROL, encoded by Photobacterium_phosphoreum_S19_bc15__testmultiplegenomes.RAST.CDS.2403 or Photobacterium_phosphoreum_S19_bc15__testmultiplegenomes.RAST.CDS.538.
Subsystem: glycerol degradation I

- ATP + Coenzyme A + Tetradecanoate (n-C14:0) -> H+ + Diphosphate + AMP + Tetradecanoyl-CoA (n-C14:0CoA) in the cytosol. acyl coenzyme A ligase (EC 6.2.1.3), encoded by Photobacterium_phosphoreum_S19_bc15__testmultiplegenomes.RAST.CDS.22 or Photobacterium_phosphoreum_S19_bc15__testmultiplegenomes.RAST.CDS.2468 or Photobacterium_phosphoreum_S19_bc15__testmultiplegenomes.RAST.CDS.3611 or Photobacterium_phosphoreum_S19_bc15__testmultiplegenomes.RAST.CDS.2466.
- ATP + Coenzyme A + Octadecanoate (n-C18:0) -> H+ + Diphosphate + AMP + Stearoyl-CoA (n-C18:0CoA) in the cytosol. acyl coenzyme A ligase (EC 6.2.1.3), encoded by Photobacterium_phosphoreum_S19_bc15__testmultiplegenomes.RAST.CDS.3611 or Photobacterium_phosphoreum_S19_bc15__testmultiplegenomes.RAST.CDS.2466 or Photobacterium_phosphoreum_S19_bc15__testmultiplegenomes.RAST.CDS.2468 or Photobacterium_phosphoreum_S19_bc15__testmultiplegenomes.RAST.CDS.22.
Subsystem: long-chain fatty acid activation

- S-Ribosyl-L-homocysteine -> 4,5-dihydroxy-2,3-pentanedione + L-Homocysteine in the cytosol. S ribosylhomocysteine lyase (EC 4.4.1.21), encoded by Photobacterium_phosphoreum_S19_bc15__testmultiplegenomes.RAST.CDS.860.
Subsystem: S-adenosyl-L-methionine cycle I

- ATP + Lipoate -> Diphosphate + Lipoyl-AMP(1-) in the cytosol. ATP lipoate adenylyltransferase (EC 2.7.7.63), encoded by Photobacterium_phosphoreum_S19_bc15__testmultiplegenomes.RAST.CDS.3799.
- ATP + Lipoate -> Diphosphate + Lipoyl-AMP(1-) in the cytosol. ATP lipoate adenylyltransferase (EC 2.7.7.63), encoded by Photobacterium_phosphoreum_S19_bc15__testmultiplegenomes.RAST.CDS.3799.
Subsystem: Lipoic acid metabolism

- ATP + ACP + Decanoate (n-C10:0) -> H+ + Diphosphate + AMP + Decanoyl-ACP (n-C10:0ACP) in the cytosol. acyl acyl carrier protein synthetase n C10 0 (EC 6.2.1.20), encoded by (Photobacterium_phosphoreum_S19_bc15__testmultiplegenomes.RAST.CDS.1185 or Photobacterium_phosphoreum_S19_bc15__testmultiplegenomes.RAST.CDS.3873) or (Photobacterium_phosphoreum_S19_bc15__testmultiplegenomes.RAST.CDS.1336 or Photobacterium_phosphoreum_S19_bc15__testmultiplegenomes.RAST.CDS.3549 or Photobacterium_phosphoreum_S19_bc15__testmultiplegenomes.RAST.CDS.3548).
Subsystem: 9-decynoate biosynthesis

- UDP-N-acetyl-D-glucosamine + Undecaprenyl phosphate <-> UMP + Undecaprenyl diphospho N-acetyl-glucosamine in the cytosol. UDP N acetyl D glucosamine undecaprenyl phosphate N acetyl D glucosamine phosphotransferase (EC 2.7.8.33), encoded by Photobacterium_phosphoreum_S19_bc15__testmultiplegenomes.RAST.CDS.2663.
Subsystem: enterobacterial common antigen biosynthesis

- ADP [cytosol] + Phosphate [cytosol] + 4 H+ [extracellular space] <-> ATP [cytosol] + H2O [cytosol] + 3 H+ [cytosol]. F1 ATPase (EC 3.6.3.14, 7.1.2.2), encoded by (Photobacterium_phosphoreum_S19_bc15__testmultiplegenomes.RAST.CDS.332 or Photobacterium_phosphoreum_S19_bc15__testmultiplegenomes.RAST.CDS.331 or Photobacterium_phosphoreum_S19_bc15__testmultiplegenomes.RAST.CDS.3562) or (Photobacterium_phosphoreum_S19_bc15__testmultiplegenomes.RAST.CDS.3561 or Photobacterium_phosphoreum_S19_bc15__testmultiplegenomes.RAST.CDS.333) or ((Photobacterium_phosphoreum_S19_bc15__testmultiplegenomes.RAST.CDS.3566 or Photobacterium_phosphoreum_S19_bc15__testmultiplegenomes.RAST.CDS.327) and (Photobacterium_phosphoreum_S19_bc15__testmultiplegenomes.RAST.CDS.3563 or Photobacterium_phosphoreum_S19_bc15__testmultiplegenomes.RAST.CDS.330) and (Photobacterium_phosphoreum_S19_bc15__testmultiplegenomes.RAST.CDS.3565 or Photobacterium_phosphoreum_S19_bc15__testmultiplegenomes.RAST.CDS.328) and (Photobacterium_phosphoreum_S19_bc15__testmultiplegenomes.RAST.CDS.335 or Photobacterium_phosphoreum_S19_bc15__testmultiplegenomes.RAST.CDS.3559) and (Photobacterium_phosphoreum_S19_bc15__testmultiplegenomes.RAST.CDS.326 or Photobacterium_phosphoreum_S19_bc15__testmultiplegenomes.RAST.CDS.3567) and (Photobacterium_phosphoreum_S19_bc15__testmultiplegenomes.RAST.CDS.3564 or Photobacterium_phosphoreum_S19_bc15__testmultiplegenomes.RAST.CDS.329)) or (Photobacterium_phosphoreum_S19_bc15__testmultiplegenomes.RAST.CDS.3560 or Photobacterium_phosphoreum_S19_bc15__testmultiplegenomes.RAST.CDS.334).
Subsystem: ATP biosynthesis

- dhor_S + Ubiquinone-8 -> Orotate + Ubiquinol-8 in the cytosol. S dihydroorotate quinone oxidoreductase (EC 1.3.3.1, 1.3.5.2), encoded by Photobacterium_phosphoreum_S19_bc15__testmultiplegenomes.RAST.CDS.1917.
Subsystem: superpathway of histidine, purine, and pyrimidine biosynthesis

- H2O + Dodecanoyl-CoA (n-C12:0CoA) -> H+ + Coenzyme A + Dodecanoate (n-C12:0) in the cytosol. lauroyl CoA hydrolase (EC 3.1.2.2), encoded by Photobacterium_phosphoreum_S19_bc15__testmultiplegenomes.RAST.CDS.2572.
Subsystem: sporopollenin precursors biosynthesis

- H2O + Stearoyl-CoA (n-C18:0CoA) -> H+ + Coenzyme A + Octadecanoate (n-C18:0) in the cytosol. Stearoyl CoA hydrolase (EC 3.1.2.2), encoded by Photobacterium_phosphoreum_S19_bc15__testmultiplegenomes.RAST.CDS.2572.
Subsystem: Biosynthesis of unsaturated fatty acids

- H+ + Formate -> CO2 + Hydrogen in the cytosol. FHLMULTI RXNc, encoded by Photobacterium_phosphoreum_S19_bc15__testmultiplegenomes.RAST.CDS.3287 or Photobacterium_phosphoreum_S19_bc15__testmultiplegenomes.RAST.CDS.3285 or Photobacterium_phosphoreum_S19_bc15__testmultiplegenomes.RAST.CDS.3286 or Photobacterium_phosphoreum_S19_bc15__testmultiplegenomes.RAST.CDS.3284.
Subsystem: mixed acid fermentation

- Glycerol 3-phosphate + Ubiquinone-8 -> Dihydroxyacetone phosphate + Ubiquinol-8 in the cytosol. sn glycerol 3 phosphate ubiquinone 8 oxidoreductase (EC 1.1.5.3, 1.1.99.5), encoded by Photobacterium_phosphoreum_S19_bc15__testmultiplegenomes.RAST.CDS.452 or Photobacterium_phosphoreum_S19_bc15__testmultiplegenomes.RAST.CDS.1488 or (Photobacterium_phosphoreum_S19_bc15__testmultiplegenomes.RAST.CDS.1489 and Photobacterium_phosphoreum_S19_bc15__testmultiplegenomes.RAST.CDS.1490).
- Glycerol 3-phosphate + 2-Demethylmenaquinone 8 -> Dihydroxyacetone phosphate + 2-Demethylmenaquinol 8 in the cytosol. anaerobic glycerol 3 phosphate dehydrogenase (EC 1.1.5.3, 1.1.99.5), encoded by Photobacterium_phosphoreum_S19_bc15__testmultiplegenomes.RAST.CDS.452 or (Photobacterium_phosphoreum_S19_bc15__testmultiplegenomes.RAST.CDS.1489 and Photobacterium_phosphoreum_S19_bc15__testmultiplegenomes.RAST.CDS.1490).
Subsystem: glycerol-3-phosphate to cytochrome bo oxidase electron transfer

- 3 H+ + ADP-L-glycero-D-manno-heptose + KDO(2)-lipid (A) <-> ADP + Heptosyl-kdo2-lipidA in the cytosol. RXN0 5118c (EC 2.4.-.-), encoded by Photobacterium_phosphoreum_S19_bc15__testmultiplegenomes.RAST.CDS.501.
- ADP-L-glycero-D-manno-heptose + Heptosyl-kdo2-lipidA <-> ADP + Heptosyl-heptosyl-kdo2-lipidA in the cytosol. RXN0 5061c (EC 2.-.-.-), encoded by Photobacterium_phosphoreum_S19_bc15__testmultiplegenomes.RAST.CDS.504.
Subsystem: Lipid A-core biosynthesis (E. coli K-12)

- D-Lactate + Ubiquinone-8 -> Pyruvate + Ubiquinol-8 in the cytosol. DLACTDEHYDROGFAD RXNcmetaexpCPD 9956 (EC 1.1.-.-, 1.1.2.4, 1.1.5.-), encoded by Photobacterium_phosphoreum_S19_bc15__testmultiplegenomes.RAST.CDS.1358.
Subsystem: superpathway of methylglyoxal degradation

- H+ + Nicotinamide adenine dinucleotide - reduced + Ubiquinone-8 -> Nicotinamide adenine dinucleotide + Ubiquinol-8 in the cytosol. dihydronicotinamide adenine dinucleotide coenzyme Q reductase (EC 1.6.5.2, 1.6.5.3, 1.6.5.9), encoded by (Photobacterium_phosphoreum_S19_bc15__testmultiplegenomes.RAST.CDS.2810 or Photobacterium_phosphoreum_S19_bc15__testmultiplegenomes.RAST.CDS.1315 or Photobacterium_phosphoreum_S19_bc15__testmultiplegenomes.RAST.CDS.1534 or Photobacterium_phosphoreum_S19_bc15__testmultiplegenomes.RAST.CDS.2300) or Photobacterium_phosphoreum_S19_bc15__testmultiplegenomes.RAST.CDS.1786.
- Succinate + Ubiquinone-8 -> Fumarate + Ubiquinol-8 in the cytosol. fumarate reductase complex ie FRD involved in anaerobic respiration repressed in aerobic respiration (EC 1.3.5.1, 1.3.99.1), encoded by Photobacterium_phosphoreum_S19_bc15__testmultiplegenomes.RAST.CDS.124 or (Photobacterium_phosphoreum_S19_bc15__testmultiplegenomes.RAST.CDS.126 and Photobacterium_phosphoreum_S19_bc15__testmultiplegenomes.RAST.CDS.2494 and Photobacterium_phosphoreum_S19_bc15__testmultiplegenomes.RAST.CDS.2493 and Photobacterium_phosphoreum_S19_bc15__testmultiplegenomes.RAST.CDS.127) or Photobacterium_phosphoreum_S19_bc15__testmultiplegenomes.RAST.CDS.2491 or Photobacterium_phosphoreum_S19_bc15__testmultiplegenomes.RAST.CDS.2492 or Photobacterium_phosphoreum_S19_bc15__testmultiplegenomes.RAST.CDS.125.
Subsystem: aerobic respiration I (cytochrome c)

- Acetyl-CoA + Spermidine -> H+ + Coenzyme A + N1-Acetylspermidine in the cytosol. SPERMACTRAN RXNc (EC 2.3.1.57), encoded by Photobacterium_phosphoreum_S19_bc15__testmultiplegenomes.RAST.CDS.4072.
Subsystem: spermine and spermidine degradation I

- ATP [cytosol] + H2O [cytosol] + Tungstate [extracellular space] -> H+ [cytosol] + ADP [cytosol] + Phosphate [cytosol] + Tungstate [cytosol]. tungstate transport via ABC system periplasm (EC 7.3.2.g), encoded by Photobacterium_phosphoreum_S19_bc15__testmultiplegenomes.RAST.CDS.1980 or Photobacterium_phosphoreum_S19_bc15__testmultiplegenomes.RAST.CDS.1979 or Photobacterium_phosphoreum_S19_bc15__testmultiplegenomes.RAST.CDS.1978.
Subsystem: bis(tungstenpterin) cofactor biosynthesis

- Glycerol 3-phosphate + Stearoyl-CoA (n-C18:0CoA) -> Coenzyme A + 1-octadecanoyl-sn-glycerol 3-phosphate in the cytosol. acyl CoA sn glycerol 3 phosphate 1 O acyltransferase (EC 2.3.1.15), encoded by Photobacterium_phosphoreum_S19_bc15__testmultiplegenomes.RAST.CDS.456.
Subsystem: superpathway of phospholipid biosynthesis I (bacteria)

- Nicotinamide adenine dinucleotide + 6-Phospho-D-gluconate -> CO2 + Nicotinamide adenine dinucleotide - reduced + D-Ribulose 5-phosphate in the cytosol. RXN 3341c (EC 1.1.1.343, 1.1.1.44), encoded by Photobacterium_phosphoreum_S19_bc15__testmultiplegenomes.RAST.CDS.1519.
Subsystem: heterolactic fermentation

- H2O + H+ + 5-Methylthioadenosine -> Ammonium + 5'-Deoxy-5'-methylthioinosine in the cytosol. S methyl 5 thioadenosine amidohydrolase (EC 3.5.4.31), encoded by Photobacterium_phosphoreum_S19_bc15__testmultiplegenomes.RAST.CDS.3732 or Photobacterium_phosphoreum_S19_bc15__testmultiplegenomes.RAST.CDS.3166.
Subsystem: S-methyl-5'-thioadenosine degradation III

- H2O + H+ + (4-amino-2-methylpyrimidin-5-yl)methanaminium <-> Ammonium + 4-Amino-5-hydroxymethyl-2-methylpyrimidine in the cytosol. 4 amino 5 aminomethyl 2 methylpyrimidine aminohydrolase (EC 3.5.99.2), encoded by Photobacterium_phosphoreum_S19_bc15__testmultiplegenomes.RAST.CDS.3092.
Subsystem: base-degraded thiamine salvage

- 2 H+ + 2-Methyl-4-amino-5-hydroxymethylpyrimidine diphosphate + 2-[(2R,5Z)-2-Carboxy-4-methylthiazol-5(2H)-ylidene]ethyl phosphate -> Diphosphate + CO2 + Thiamin monophosphate in the cytosol. thiamin phosphate synthase (EC 2.5.1.3), encoded by Photobacterium_phosphoreum_S19_bc15__testmultiplegenomes.RAST.CDS.3094 or Photobacterium_phosphoreum_S19_bc15__testmultiplegenomes.RAST.CDS.283.
Subsystem: thiamine diphosphate biosynthesis I (E. coli)

- Octanoyl-ACP (n-C8:0ACP) + Gcv-H <-> H+ + ACP + N(6)-octanoyl-L-lysine residue in the cytosol. octanoyl GcvH transferase (EC 2.3.1.181), encoded by Photobacterium_phosphoreum_S19_bc15__testmultiplegenomes.RAST.CDS.988.
Subsystem: lipoate biosynthesis and incorporation III (Bacillus)

- Hydrogen peroxide + 6-Amino-2-oxohexanoate -> H2O + CO2 + 5-Aminopentanoate in the cytosol. RXN 8243c, encoded by unknown gene.
Subsystem: L-lysine degradation VII

- Diphosphate + Adenylated-ThiS-Proteins -> ATP + C-terminal Gly-Gly residue in the cytosol. ATP ThiS adenylyltransferase (EC 2.7.7.73, 2.7.7.M15), encoded by Photobacterium_phosphoreum_S19_bc15__testmultiplegenomes.RAST.CDS.282.
- 2 H2O + H+ + 2-[(2R,5Z)-2-Carboxy-4-methylthiazol-5(2H)-ylidene]ethyl phosphate + C-terminal Gly-Gly residue -> 1-deoxy-D-xylulose 5-phosphate + imogly + C-terminal Gly-NH-CH(2)-C(O)SH residue in the cytosol. thiazole synthase (EC 2.8.1.10), encoded by Photobacterium_phosphoreum_S19_bc15__testmultiplegenomes.RAST.CDS.280.
Subsystem: thiazole biosynthesis II (aerobic bacteria)

- GTP + Mo-molybdopterin <-> Diphosphate + MGD in the cytosol. MobA (EC 2.7.7.77), encoded by Photobacterium_phosphoreum_S19_bc15__testmultiplegenomes.RAST.CDS.1981.
Subsystem: guanylyl molybdenum cofactor biosynthesis

- CTP + Mo-molybdopterin <-> Diphosphate + MCD in the cytosol. molybdenum cofactor cytidylyltransferase (EC 2.7.7.76), encoded by Photobacterium_phosphoreum_S19_bc15__testmultiplegenomes.RAST.CDS.3377.
Subsystem: cytidylyl molybdenum cofactor biosynthesis

- UDP-2-acetamido-2,6-dideoxy-beta-L-talose <-> UDP-2-acetamido-2,6-dideoxy-L-galactose(2-) in the cytosol. UDP 2 acetamido 2 6 dideoxy beta L talose 2 epimerase (EC 5.1.3.28), encoded by Photobacterium_phosphoreum_S19_bc15__testmultiplegenomes.RAST.CDS.1132.
Subsystem: UDP-N-acetyl-beta-L-fucosamine biosynthesis

- L-Lysine + 8-Amino-7-oxononanoate <-> 7,8-Diaminononanoate + L 2 Aminoadipate 6 semialdehyde in the cytosol. L lysine 8 amino 7 oxononanoate aminotransferase (EC 2.6.1.105), encoded by Photobacterium_phosphoreum_S19_bc15__testmultiplegenomes.RAST.CDS.2239.
Subsystem: biotin biosynthesis II

- H+ + M02488 + Mo-molybdopterin <-> H2O + bis(molybdenum cofactor) in the cytosol. R_rxn41683, encoded by Photobacterium_phosphoreum_S19_bc15__testmultiplegenomes.RAST.CDS.1981.
- 2 GTP + bis(molybdenum cofactor) <-> 2 Diphosphate + bis(guanylyl molybdopterin) cofactor in the cytosol. R_rxn44539 (EC 2.7.7.77), encoded by Photobacterium_phosphoreum_S19_bc15__testmultiplegenomes.RAST.CDS.1981.
Subsystem: bis(guanylyl molybdenum cofactor) biosynthesis

- Nicotinamide adenine dinucleotide phosphate - reduced + S-Adenosyl-L-methionine + L-Tyrosine <-> Nicotinamide adenine dinucleotide phosphate + L-Methionine + 5'-Deoxyadenosine + imogly + P-Cresol in the cytosol. R_rxn42709 (EC 4.1.99.19), encoded by Photobacterium_phosphoreum_S19_bc15__testmultiplegenomes.RAST.CDS.279.
Subsystem: thiazole biosynthesis I (facultative anaerobic bacteria)

- H2O + 1-hydroxy-2-methyl-2-(E)-butenyl 4-diphosphate + Oxidized-flavodoxins <-> 2 H+ + 2-C-methyl-D-erythritol 2,4-cyclodiphosphate + Reduced-flavodoxins in the cytosol. R_rxn43581 (EC 1.17.7.3), encoded by Photobacterium_phosphoreum_S19_bc15__testmultiplegenomes.RAST.CDS.2767.
Subsystem: methylerythritol phosphate pathway I

- H2O + 2 Oxidized ferredoxin + Formyl-methanofurans <-> H+ + CO2 + 2 Reduced ferredoxin + Methanofurans in the cytosol. R_rxn46184 (EC 1.2.7.12), encoded by Photobacterium_phosphoreum_S19_bc15__testmultiplegenomes.RAST.CDS.1499 or Photobacterium_phosphoreum_S19_bc15__testmultiplegenomes.RAST.CDS.2797.
Subsystem: methanogenesis from H2 and CO2

- Reduced FMN + DMAP <-> Phosphate + 3,3,4,5-tetramethyl-7-[(2S,3S,4R)-2,3,4-trihydroxy-5-(phosphonatooxy)pentyl]-2,3-dihydro-1H,7H-naphtho[1,8-fg]pteridine-9,11(8H,10H)-dione in the cytosol. R_rxn46694 (EC 2.5.1.129), encoded by Photobacterium_phosphoreum_S19_bc15__testmultiplegenomes.RAST.CDS.55.
Subsystem: prenylated FMNH2 biosynthesis